A KEGG organism pathway
Organism: Thermoleptolyngbya sichuanensis (Prokaryotes > Bacteria > Cyanobacteriota > Thermoleptolyngbya)
The steps and any description are KEGG's general ones. This genome's genes are matched to them by orthology.

Reactions:
* 3-Oxopropanoate => Acetyl-CoA. 3-Oxopropanoate + CoA + NAD+ <=> Acetyl-CoA + CO2 + NADH + H+ (R00705, EC 1.2.1.18, 1.2.1.27). Catalysed by malonate-semialdehyde dehydrogenase (acetylating) / methylmalonate-semialdehyde dehydrogenase: HPC62_02525.
* 3-Oxopropanoate => Acetyl-CoA. 3-Oxopropanoate + CoA + NADP+ <=> Acetyl-CoA + CO2 + NADPH + H+ (R00706, EC 1.2.1.18). Catalysed by malonate-semialdehyde dehydrogenase (acetylating) / methylmalonate-semialdehyde dehydrogenase: HPC62_02525.
* Oxaloacetate + Propanoyl-CoA <=> 2-Methylcitrate. 2-Methylcitrate + CoA <=> Propanoyl-CoA + Oxaloacetate + H2O (R00931, EC 2.3.3.5). Catalysed by 2-methylcitrate synthase: HPC62_08025.
* (Z)-But-2-ene-1,2,3-tricarboxylate <=> (2S,3R)-3-Hydroxybutane-1,2,3-tricarboxylate. (2S,3R)-3-Hydroxybutane-1,2,3-tricarboxylate <=> (Z)-But-2-ene-1,2,3-tricarboxylate + H2O (R04425, EC 4.2.1.99). Catalysed by aconitate hydratase 2 / 2-methylisocitrate dehydratase: acnB (HPC62_07955).
* Propanoyl-CoA <=> Propionyladenylate. Propionyladenylate + CoA <=> AMP + Propanoyl-CoA (R00926, EC 6.2.1.1). Catalysed by acetyl-CoA synthetase: acs (HPC62_02000).
* Propionyladenylate <=> Propanoate. ATP + Propanoate <=> Diphosphate + Propionyladenylate (R01354, EC 6.2.1.1). Catalysed by acetyl-CoA synthetase: acs.
* Propanoyl phosphate <=> Propanoyl-CoA. Propanoyl-CoA + Orthophosphate <=> Propanoyl phosphate + CoA (R00921, EC 2.3.1.8). Catalysed by phosphate acetyltransferase: pta (HPC62_05055).
* 2-Oxobutanoate <=> Propanoyl-CoA. 2-Oxobutanoate + CoA <=> Propanoyl-CoA + Formate (R06987, EC 2.3.1.54). Catalysed by formate C-acetyltransferase: pflB (HPC62_18725).
* Enzyme N6-(dihydrolipoyl)lysine => Enzyme N6-(lipoyl)lysine. Enzyme N6-(dihydrolipoyl)lysine + NAD+ <=> Enzyme N6-(lipoyl)lysine + NADH + H+ (R07618, EC 1.8.1.4). Catalysed by dihydrolipoyl dehydrogenase: lpdA (HPC62_07670).
* Propanoate <=> Propanoyl phosphate. ATP + Propanoate <=> ADP + Propanoyl phosphate (R01353, EC 2.7.2.1). Catalysed by acetate kinase: HPC62_20095.
* 3-Oxopropanoate <=> beta-Alanine. L-Alanine + 3-Oxopropanoate <=> Pyruvate + beta-Alanine (R00907, EC 2.6.1.18). Catalysed by beta-alanine--pyruvate transaminase: HPC62_10885.
* Acetyl-CoA => Malonyl-CoA. ATP + Acetyl-CoA + HCO3- <=> ADP + Orthophosphate + Malonyl-CoA (R00742, EC 6.4.1.2). Catalysed by acetyl-CoA carboxylase, biotin carboxylase subunit: accC (HPC62_22800); acetyl-CoA carboxylase carboxyl transferase subunit alpha: HPC62_12030; acetyl-CoA carboxylase carboxyl transferase subunit beta: accD (HPC62_05960); acetyl-CoA carboxylase biotin carboxyl carrier protein: accB (HPC62_01550).
* (S)-Methylmalonate semialdehyde => Propanoyl-CoA. (S)-Methylmalonate semialdehyde + CoA + NAD+ <=> Propanoyl-CoA + CO2 + NADH + H+ (R00935, EC 1.2.1.27). Catalysed by malonate-semialdehyde dehydrogenase (acetylating) / methylmalonate-semialdehyde dehydrogenase: HPC62_02525.
* Succinate <=> Succinyl-CoA. ATP + Succinate + CoA <=> ADP + Orthophosphate + Succinyl-CoA (R00405, EC 6.2.1.5). Catalysed by succinyl-CoA synthetase alpha subunit: HPC62_01350; succinyl-CoA synthetase beta subunit: HPC62_01345.

The pathway described above: Propanoate metabolism - Thermoleptolyngbya sichuanensis
KEGG pathway theu00640
Class: Metabolism > Carbohydrate metabolism
